# Protein export - Methanosarcina vacuolata
KEGG pathway mvc03060
Organism: Methanosarcina vacuolata (Prokaryotes > Archaea > Methanobacteriota > Methanosarcina)
Genes are placed on KEGG's reference pathway by orthology. The organism may not use every step.
Class: Genetic Information Processing > Folding, sorting and degradation

## Genes
  MSVAZ_0872: Preprotein translocase secY subunit [K03076]
  MSVAZ_3370: Protein-export membrane protein SecD [K03072]
  MSVAZ_3371: Protein-export membrane protein SecF [K03074]
  MSVAZ_3437: Signal recognition particle, subunit Ffh SRP54 [K03106; EC 3.6.5.4]
  MSVAZ_3119: Signal recognition particle 54 kDa protein [K03110]
  MSVAZ_3189: Preprotein translocase subunit SecE [K07342]
  MSVAZ_0272: Signal recognition particle SEC65 subunit [K03105]
  MSVAZ_1474: Twin-arginine translocation protein TatA [K03116]
  MSVAZ_1475: Twin-arginine translocation protein TatA [K03116]
  MSVAZ_1472: Twin-arginine translocation protein TatC [K03118]
  MSVAZ_1473: Twin-arginine translocation protein TatC [K03118]
  MSVAZ_0078: Signal peptidase I [K13280; EC 3.4.21.89]
